Plastid glycolysis

Organism: Physcomitrella patens
Source: Plant Reactome R-PPA-1119424; GO: glycolytic process (GO:0006096)

Inferred computationally, by protein orthology, from the curated rice pathway; names of forms and residue numbers follow that pathway's proteins.

Parent pathway: Carbohydrate metabolism

Steps, following the curated links (steps without a link are placed after those that make their inputs):

Step 1: dihydroxyacetone phosphate <=> D-glyceraldehyde 3-phosphate [plastid]
Equation: DHAP => GA3P
Compartment: plastid stroma
Catalysed by: Homologues of triosephosphate isomerase (LOC_OS09G36450.1), triose-phosphate isomerase activity (EC 5.3.1.1)
Where:
  DHAP = glycerone phosphate(2-)
  GA3P = D-glyceraldehyde 3-phosphate(2-)
  Homologues of triosephosphate isomerase (LOC_OS09G36450.1) = any of LOC112293281, LOC112278222, Pp3c1_9830, LOC112288984, LOC112283121
Leads to: step 2

Step 2: D-glyceraldehyde 3-phosphate + NADP+ + orthophosphate <=> 1,3-bisphospho-D-glycerate + NADPH + H+ [plastid]
Equation: GA3P + NADP+ + Pi => 1,3-Bisphospho-D-glycerate + NADPH + H+
Compartment: plastid stroma
Catalysed by: GAPDH complex, glyceraldehyde-3-phosphate dehydrogenase (NADP+) (phosphorylating) activity (EC 1.2.1.13)
Where:
  1,3-Bisphospho-D-glycerate = 3-phosphonato-D-glyceroyl phosphate(4-)
  GAPDH complex = complex of 2 Homologues of GAPA (LOC_OS04G38600.1), 2 Ghost homologue of GAPB (LOC_Os03g03720)
  Homologues of GAPA (LOC_OS04G38600.1) = any of LOC112288602, LOC112277549, LOC112284651, LOC112286028, LOC112284729, LOC112278729

Step 3: alpha-D-glucose + ATP => alpha-D-glucose 6-phosphate + ADP [plastid]
Equation: Glc + ATP => Glc6P + ADP
Compartment: plastid stroma
Catalysed by: Homologues of HXK4, hexokinase activity (EC 2.7.1.1)
Where:
  Glc = alpha-D-glucose
  Glc6P = alpha-D-glucose 6-phosphate(2-)
  Homologues of HXK4 = any of Pp3c15_12840, LOC112274461, Pp3c18_12510, LOC112286038, LOC112276147, LOC112296150, LOC112274677

Participating genes (18): LOC112274461, LOC112274677, LOC112276147, LOC112277549, LOC112278222, LOC112278729, LOC112283121, LOC112284651, LOC112284729, LOC112286028, LOC112286038, LOC112288602, LOC112288984, LOC112293281, LOC112296150, Pp3c15_12840, Pp3c18_12510, Pp3c1_9830